One subsystem of EMBL GEMs Alicyclobacillus pomorum DSM 14955, a genome-scale metabolic model of Alicyclobacillus pomorum DSM 14955: 11 reactions and 17 genes.
The model file names no subsystems; reactions are grouped by the subsystem or pathway that their identifiers have in BiGG, VMH, KEGG or MetaCyc, so a group may be only a fragment of its pathway.

reaction | equation | compartment | EC | gene rule | PMID
Calcium transport via ABC system | ATP [cytosol] + H2O [cytosol] + Calcium [extracellular space] -> ADP [cytosol] + Calcium [cytosol] + H+ [cytosol] + Phosphate [cytosol] | several | 3.6.3.8 | WP_084453463.1 | -
Glycerol-3-phosphate dehydrogenase (ubiquinone-8) | Glycerol 3-phosphate + Ubiquinone-8 -> Dihydroxyacetone phosphate + Ubiquinol-8 | cytosol | - | WP_026964160.1 | -
Glycerol-3-phosphate dehydrogenase (menaquinone-8) | Glycerol 3-phosphate + Menaquinone 8 -> Dihydroxyacetone phosphate + Menaquinol 8 | cytosol | - | WP_026964160.1 | -
Glycerol-3-phosphate dehydrogenase (demethylmenaquinone-8) | 2-Demethylmenaquinone 8 + Glycerol 3-phosphate -> 2-Demethylmenaquinol 8 + Dihydroxyacetone phosphate | cytosol | 1.1.99.5 | WP_026964160.1 | -
L-Lactate dehydrogenase (ubiquinone) | L-Lactate + Ubiquinone-8 -> Pyruvate + Ubiquinol-8 | cytosol | 1.1.2.3 | WP_026964395.1 and WP_026964396.1 and WP_026964397.1 | -
L-Lactate dehydrogenase (menaquinone) | L-Lactate + Menaquinone 8 -> Menaquinol 8 + Pyruvate | cytosol | 1.1.2.3 | WP_026964395.1 and WP_026964396.1 and WP_026964397.1 | -
NADH dehydrogenase (menaquinone-8 & 0 protons) | H+ + Menaquinone 8 + NADH -> Menaquinol 8 + NAD+ | cytosol | - | WP_026964472.1 | -
NADPH Quinone Reductase (Menaquinone-8) | H+ + Menaquinone 8 + NADPH -> Menaquinol 8 + NADP+ | cytosol | - | WP_026964472.1 | -
QRr | H+ + NADPH + Ubiquinone -> NADP+ + Ubiquinol | cytosol | - | WP_026963194.1 | -
Succinate dehyrdogenase | FADH2 + Ubiquinone-8 -> FAD + Ubiquinol-8 | cytosol | - | WP_026963807.1 and WP_026963808.1 and WP_035465970.1 | -
Thioredoxin reductase (NADPH) | H+ + NADPH + Oxidized thioredoxin -> NADP+ + Reduced thioredoxin | cytosol | 1.8.1.9 | WP_026963881.1 or WP_026964402.1 or WP_026964622.1 or WP_026965220.1 or WP_035465729.1 or (WP_026964581.1 and WP_026965220.1) or (WP_026965220.1 and WP_051375077.1) | -

Subsystem: Oxidative Phosphorylation